UMP biosynthesis via de novo pathway in Pseudazoarcus pumilus

Class: Pyrimidine metabolism. Proteins placed by automatic annotation (unreviewed entries).

Sub-pathway: (S)-dihydroorotate from bicarbonate
Step 1 of 3: carbamoyl-phosphate synthase (glutamine-hydrolyzing) (EC 6.3.5.5); glutaminase (EC 3.5.1.2). Genes: carA (C0099_07325, A0A2I6S671)
  hydrogencarbonate + L-glutamine + 2 ATP + H2O = carbamoyl phosphate + L-glutamate + 2 ADP + phosphate + 2 H(+) [RHEA:18633]
  L-glutamine + H2O = L-glutamate + NH4(+) [RHEA:15889]
Step 1 of 3: carbamoyl-phosphate synthase (glutamine-hydrolyzing) (EC 6.3.5.5); carbamoyl-phosphate synthase (ammonia) (EC 6.3.4.16). Genes: carB (C0099_07330, A0A2I6S699)
  hydrogencarbonate + L-glutamine + 2 ATP + H2O = carbamoyl phosphate + L-glutamate + 2 ADP + phosphate + 2 H(+) [RHEA:18633]
  hydrogencarbonate + NH4(+) + 2 ATP = carbamoyl phosphate + 2 ADP + phosphate + 2 H(+) [RHEA:18029]
Step 2 of 3: aspartate carbamoyltransferase (EC 2.1.3.2). Genes: pyrB (C0099_02675, A0A2I6S3W5)
  carbamoyl phosphate + L-aspartate = N-carbamoyl-L-aspartate + phosphate + H(+) [RHEA:20013]
Step 3 of 3: dihydroorotase (EC 3.5.2.3). Genes: pyrC (C0099_12330, A0A2I6S8R5)
  (S)-dihydroorotate + H2O = N-carbamoyl-L-aspartate + H(+) [RHEA:24296]

Sub-pathway: orotate from (S)-dihydroorotate (quinone route)
Step 1 of 1: dihydroorotate dehydrogenase (quinone) (EC 1.3.5.2). Genes: pyrD (C0099_08325, A0A2I6S6Q0)
  (S)-dihydroorotate + a quinone = orotate + a quinol [RHEA:30187]

Sub-pathway: UMP from orotate
Step 1 of 2: orotate phosphoribosyltransferase (EC 2.4.2.10). Genes: pyrE (C0099_13910, A0A2I6S9J6)
  orotidine 5'-phosphate + diphosphate = orotate + 5-phospho-alpha-D-ribose 1-diphosphate [RHEA:10380]
Step 2 of 2: orotidine-5'-phosphate decarboxylase (EC 4.1.1.23). Genes: pyrF (C0099_00615, A0A2I6S2X7)
  orotidine 5'-phosphate + H(+) = UMP + CO2 [RHEA:11596]
